Target: Tradd
Organism: Mus musculus (translated from human by orthology)
Evidence: text mining, prediction, high-throughput screens or automatic expansion of pathway diagrams; not curated as such by hand
Identifier: Q3U0V2
Protein name: Tumor necrosis factor receptor type 1-associated DEATH domain protein

Text-mined or predicted regulation:
- Nfkb1 (Nuclear factor NF-kappa-B p105 subunit) induces transcription of Tradd [ExTRI, RegNetwork, TRED, DoRothEA confidence D; PMID 18990758]
- Rel induces transcription of Tradd [ExTRI; PMID 18990758]
- Rela (Transcription factor p65) induces transcription of Tradd [ExTRI; PMID 21573233]
- Transcription factors without a cited paper, each regulates transcription of Tradd: Ctcf, Egr1, Ets1, Prdm14, Sox2, Stat1, Tfap2c [PAZAR, DoRothEA confidence D]; E2f4 [ARACNe-GTEx, PAZAR, DoRothEA confidence D]; Elf1, Suz12 [ENCODE-proximal]; Sp4 [ReMap, DoRothEA confidence D]